Menaquinone biosynthesis in Micromonospora polyrhachis

Class: Quinol/quinone metabolism. Proteins placed by automatic annotation (unreviewed entries).

Sub-pathway: menaquinol from 1,4-dihydroxy-2-naphthoate
Step 2 of 2: demethylmenaquinone methyltransferase (EC 2.1.1.163). Genes: menG (FHR38_002292, A0A7W7SPG8)
  a 2-demethylmenaquinol + S-adenosyl-L-methionine = a menaquinol + S-adenosyl-L-homocysteine + H(+) [RHEA:42640]

Not placed at a step:
Member: futalosine hydrolase (EC 3.2.2.26). Genes: mqnB (FHR38_002169, A0A7W7SPZ3)
  futalosine + H2O = dehypoxanthine futalosine + hypoxanthine [RHEA:25904]
Member: aminodeoxyfutalosine synthase (EC 2.5.1.120). Genes: mqnE (FHR38_002345, A0A7W7SPL2)
  3-[(1-carboxyvinyl)-oxy]benzoate + S-adenosyl-L-methionine + H2O = 6-amino-6-deoxyfutalosine + hydrogencarbonate + L-methionine + H(+) [RHEA:33075]
Member: cyclic dehypoxanthinyl futalosine synthase (EC 1.21.98.1). Genes: mqnC (FHR38_002296, A0A7W7WPT0)
  dehypoxanthine futalosine + S-adenosyl-L-methionine = cyclic dehypoxanthinylfutalosinate + 5'-deoxyadenosine + L-methionine + H(+) [RHEA:33083]
Member: 5,8-dihydroxy-2-naphthoate synthase (EC 4.1.99.29). Genes: mqnD (FHR38_002176, A0A7W7WPP0)
  cyclic dehypoxanthinylfutalosinate = 1,4-dihydroxy-6-naphthoate + dihydroxyacetone [RHEA:33087]
Member: chorismate dehydratase (EC 4.2.1.151). Genes: mqnA (FHR38_002304, A0A7W7SQ75)
  chorismate = 3-[(1-carboxyvinyl)-oxy]benzoate + H2O [RHEA:40051]
